Gut microbiome atlas model msp_0251: Pentose phosphate pathway
Organism: unclassified Prevotella (metagenomic species pangenome msp_0251)
14 reactions.
The model file names no subsystems; reactions are grouped by the subsystem or pathway that their identifiers have in BiGG, VMH, KEGG or MetaCyc, so a group may be only a fragment of its pathway.

1. ATP:D-ribose 5-phosphotransferase (rxn00772), EC 2.7.1.15
   ATP + D-Ribose => ADP + ribose-5-phosphate  (cytosol)

2. ATP:D-ribose-5-phosphate pyrophosphotransferase (rxn00770), EC 2.7.6.1
   ATP + ribose-5-phosphate => AMP + PRPP  (cytosol)

3. D-Ribose-5-phosphate ketol-isomerase (rxn00777), EC 5.3.1.6
   ribose-5-phosphate <=> D-Ribulose5-phosphate  (cytosol)

4. 6-Phospho-D-gluconate:NADP+ 2-oxidoreductase (decarboxylating) (rxn01115), EC 1.1.1.44
   NADP + 6-Phospho-D-gluconate <=> NADPH + CO2 + D-Ribulose5-phosphate  (cytosol)

5. D-Ribulose-5-phosphate 3-epimerase (rxn01116), EC 5.1.3.1
   D-Ribulose5-phosphate <=> D-Xylulose5-phosphate  (cytosol)

6. D-Ribose 1,5-phosphomutase (rxn00778), EC 5.4.2.2, 5.4.2.7
   Ribose 1-phosphate <=> ribose-5-phosphate  (cytosol)

7. ATP:2-dehydro-3-deoxy-D-gluconate 6-phosphotransferase (rxn01123), EC 2.7.1.45
   ATP + 2-keto-3-deoxygluconate => ADP + 2-Keto-3-deoxy-6-phosphogluconate  (cytosol)

8. 2-dehydro-3-deoxy-D-gluconate-6-phosphate (rxn03884), EC 4.1.2.14
   2-Keto-3-deoxy-6-phosphogluconate <=> Pyruvate + Glyceraldehyde3-phosphate  (cytosol)

9. 2-Deoxy-D-ribose-5-phosphate acetaldehyde-lyase (rxn00784), EC 4.1.2.4
   deoxyribose-5-phosphate <=> Acetaldehyde + Glyceraldehyde3-phosphate  (cytosol)

10. Sedoheptulose-7-phosphate:D-glyceraldehyde-3-phosphate (rxn01200), EC 2.2.1.1
   Glyceraldehyde3-phosphate + Sedoheptulose7-phosphate => ribose-5-phosphate + D-Xylulose5-phosphate  (cytosol)

11. Sedoheptulose-7-phosphate:D-glyceraldehyde-3-phosphate (rxn01333), EC 2.2.1.2
   Glyceraldehyde3-phosphate + Sedoheptulose7-phosphate <=> D-fructose-6-phosphate + D-Erythrose4-phosphate  (cytosol)

12. 2-Deoxy-D-ribose 1-phosphate 1,5-phosphomutase (rxn01986), EC 5.4.2.7
   deoxyribose-1-phosphate <=> deoxyribose-5-phosphate  (cytosol)

13. Deoxyribokinase (rxn01987), EC 2.7.1.15
   ADP + deoxyribose-5-phosphate <=> ATP + Thyminose  (cytosol)

14. glycerate kinase (rxn08647), EC 2.7.1.31
   ATP + Glycerate => ADP + 2-Phospho-D-glycerate  (cytosol)